A KEGG organism pathway
Organism: Paraburkholderia xenovorans LB400 (Prokaryotes > Bacteria > Betaproteobacteria > Paraburkholderia)
The steps and any description are KEGG's general ones. This genome's genes are matched to them by orthology.

Reactions
- L-Methionine => S-Adenosyl-L-methionine. Orthophosphate + Diphosphate + S-Adenosyl-L-methionine <=> ATP + L-Methionine + H2O (R00177, EC 2.5.1.6). Catalysed by S-adenosylmethionine synthetase: Bxe_A4371.
- cis-beta-D-Glucosyl-2-hydroxycinnamate => cis-2-Hydroxycinnamate. cis-beta-D-Glucosyl-2-hydroxycinnamate + H2O <=> cis-2-Hydroxycinnamate + D-Glucose (R04998, EC 3.2.1.21). Catalysed by beta-glucosidase: Bxe_B2084.
- 3-Dehydroshikimate => 3,5-Dehydroshikimate. 3-Dehydroshikimate + NADP+ <=> 3,5-Dehydroshikimate + NADPH + H+ (R12885, EC 1.1.1.25). Catalysed by shikimate dehydrogenase: Bxe_A0539.

Compounds on the reference map, across all species
S-Adenosyl-L-methionine; Acetyl-CoA; Oxaloacetate; L-Aspartate; L-Methionine; Phosphoenolpyruvate; L-Tryptophan; L-Phenylalanine; L-Tyrosine; Malonyl-CoA; Anthranilate; Agmatine; p-Coumaroyl-CoA; Chorismate; Prephenate; Caffeoyl-CoA; Geranylgeranyl diphosphate; Feruloyl-CoA; trans-Cinnamate; trans,trans-Farnesyl diphosphate; Indole; Shikimate; Coniferyl alcohol; Squalene; Bergaptol; Xanthotoxol; (S)-2,3-Epoxysqualene; 1-O-Galloyl-beta-D-glucose; 3-(2-Hydroxyphenyl)propanoate; Gallate; Scopolin; Bergapten; Scopoletin; trans-2-Hydroxycinnamate; Xanthotoxin; Isopimpinellin; Dihydrocoumarin; 3-Dehydroshikimate; 5-Hydroxyxanthotoxin; Indoleglycerol phosphate; p-Coumaroylagmatine; Pentagalloylglucose; DIMBOA-glucoside; trans-beta-D-Glucosyl-2-hydroxycinnamate; Nicotianamine; (+)-Pinoresinol; cis-2-Hydroxycinnamate; cis-beta-D-Glucosyl-2-hydroxycinnamate; Coumarin; Zeaxanthin; Dronabinol; Cannabidiol; Gramine; Hordatine A; Hordatine B; Crocetin; Crocin; beta-Amyrin; Echinocystic acid; Ginsenoside Rg1; Quillaic acid; Angelicin; Esculetin; Fraxetin; Marmesin; Psoralen; Scoparone; Umbelliferone; Deoxypodophyllotoxin; Dihydroanhydropodorhizol; Lariciresinol; Matairesinol; Cannabidiolic acid; Podophyllotoxin; 3-Hydroxyindolin-2-one; Indolin-2-one; 2'-Deoxymugineic acid; 3''-Deamino-3''-oxonicotianamine; Mugineic acid; 3-Epihydroxymugineic acid; 3-Epihydroxy-2'-deoxymugineic acid; HBOA; DIBOA; DIBOA-glucoside; Picrocrocin; Safranal; Oleanolic acid; trans-Crocetin (beta-D-glucosyl) (beta-D-gentibiosyl) ester; TRIBOA-glucoside; Isoscopoletin; Osthenol; Demethylsuberosin; Secoisolariciresinol; Feruloylagmatine; (+)-Columbianetin; Crocetin dialdehyde; (3S)-3-Hydroxycyclocitral; Dammarenediol-II; beta-D-Glucosyl crocetin; Bis(beta-D-glucosyl) crocetin; beta-D-Gentiobiosyl crocetin; Cannabigerolate; 3,5,7-Trioxododecanoyl-CoA; 2,4-Dihydroxy-6-pentylbenzoate; (-)-Lariciresinol; (-)-Pinoresinol; (+)-Secoisolariciresinol; Ginsenoside Rb1; Protopanaxadiol; Protopanaxatriol; Ginsenoside Rd; Ginsenoside Rg3; Ginsenoside F2; Ginsenoside F1; beta-Citraurin; Bursehernin; (-)-5'-Demethylyatein; Pluviatolide; 6-Hydroxyferuloyl-CoA; 3-(Aminomethyl)indole; (1H-Indol-3-yl)-N-methylmethanamine; Delta9-Tetrahydrocannabinolate; Sideretin; 2,4-Dihydroxycinnamoyl-CoA; Ginsenoside C-K; (20S)-Ginsenoside Rh2; Ginsenoside Rh1; Bergamottin; Epoxybergamottin; 6',7'-Dihydroxybergamottin; 3,5-Dehydroshikimate; 5,8-Dihydroxypsoralen; 8-Hydroxybergapten; 6,7,8-Trihydroxycoumarin; Quillaic acid 3-O-beta-D-glucuronide; Quillaic acid 3-O-beta-D-galactosyl-1,2-beta-D-glucuronide; Quillaic acid 3-O-beta-D-xylosyl-1,3-(beta-D-galactosyl-1,2)-beta-D-glucuronide; Quillaic acid 3-O-alpha-L-rhamnosyl-1,3-(beta-D-galactosyl-1,2)-beta-D-glucuronide; Quillaic acid 3-O-beta-D-xylosyl-1,3-(beta-D-galactosyl-1,2)-beta-D-glucuronide-28-O-beta-D-fucoside; Quillaic acid 3-O-alpha-L-rhamnosyl-1,3-(beta-D-galactosyl-1,2)-beta-D-glucuronide-28-O-beta-D-fucoside; Quillaic acid 3-O-beta-D-xylosyl-1,3-(beta-D-galactosyl-1,2)-beta-D-glucuronide-28-O-alpha-L-rhamnosyl-1,2-beta-D-fucoside; Quillaic acid 3-O-alpha-L-rhamnosyl-1,3-(beta-D-galactosyl-1,2)-beta-D-glucuronide-28-O-alpha-L-rhamnosyl-1,2-beta-D-fucoside; Quillaic acid 3-O-beta-D-xylosyl-1,3-(beta-D-galactosyl-1,2)-beta-D-glucuronide-28-O-beta-D-xylosyl-1,4-alpha-L-rhamnosyl-1,2-beta-D-fucoside; Quillaic acid 3-O-alpha-L-rhamnosyl-1,3-(beta-D-galactosyl-1,2)-beta-D-glucuronide-28-O-beta-D-xylosyl-1,4-alpha-L-rhamnosyl-1,2-beta-D-fucoside; Quillaic acid 3-O-beta-D-xylosyl-1,3-(beta-D-galactosyl-1,2)-beta-D-glucuronide-28-O-beta-D-xylosyl-1,3-beta-D-xylosyl-1,4-alpha-L-rhamnosyl-1,2-beta-D-fucoside; Quillaic acid 3-O-alpha-L-rhamnosyl-1,3-(beta-D-galactosyl-1,2)-beta-D-glucuronide-28-O-beta-D-xylosyl-1,3-beta-D-xylosyl-1,4-alpha-L-rhamnosyl-1,2-beta-D-fucoside; Quillaic acid 3-O-beta-D-xylosyl-1,3-(beta-D-galactosyl-1,2)-beta-D-glucuronide-28-O-beta-D-apiosyl-1,3-beta-D-xylosyl-1,4-alpha-L-rhamnosyl-1,2-beta-D-fucoside; Quillaic acid 3-O-alpha-L-rhamnosyl-1,3-(beta-D-galactosyl-1,2)-beta-D-glucuronide-28-O-beta-D-apiosyl-1,3-beta-D-xylosyl-1,4-alpha-L-rhamnosyl-1,2-beta-D-fucoside; Quillaic acid 3-O-beta-D-xylosyl-1,3-(beta-D-galactosyl-1,2)-beta-D-glucuronide 28-O-beta-D-apiosyl-1,3-beta-D-xylosyl-1,4-(beta-D-glucosyl-1,3)-alpha-L-rhamnosyl-1,2-(alpha-L-rhamnosyl-1,3)-4-O-acetyl-beta-D-fucoside

This pathway is Biosynthesis of various plant secondary metabolites - Paraburkholderia xenovorans LB400.
KEGG pathway bxe00999
Class: Metabolism > Biosynthesis of other secondary metabolites

Related pathways
- Glycolysis / Gluconeogenesis; Citrate cycle (TCA cycle); Cysteine and methionine metabolism; Phenylalanine, tyrosine and tryptophan biosynthesis; Terpenoid backbone biosynthesis
